Organism: Triticum aestivum
Source: MapMan bin assignment (PLAZA 5.0)

Glutamine synthetase activities (11):
LOC123047011, LOC123054841, LOC123085134, LOC123087101, LOC123090862, LOC123092924, LOC123095878, LOC123098202, LOC123128319, LOC123138166, LOC780676

Glutamate synthase activities (6):
LOC123078967, LOC123187649, LOC123061864, LOC123070558, LOC123043871, LOC123051744

MapMan bin: Nutrient uptake > nitrogen assimilation > ammonium assimilation
Identifier: 25.1.4
Parent bin: Nutrient uptake > nitrogen assimilation
Child terms with annotated genes: Nutrient uptake > nitrogen assimilation > ammonium assimilation > glutamine synthetase activities (11); Nutrient uptake > nitrogen assimilation > ammonium assimilation > glutamate synthase activities (6)
